Organism: Endomicrobium proavitum Rsa215, genome GCF_001027545.1 (Other_Bacteria); 4 of 7 orthologous groups of one pathway present.

- NrdD, Anaerobic ribonucleoside-triphosphate reductase (COG1328; EC 1.1.98.6): Epro_RS04980 (WP_052570896.1, 682 aa)
- Dcd, dCTP deaminase (COG0717; EC 3.5.4.13): Epro_RS03355 (WP_052570574.1, 215 aa)
- ThyX, Thymidylate synthase, FAD-dependent (COG1351; EC 2.1.1.148): Epro_RS03380 (WP_052570582.1, 221 aa)
- Tmk, Thymidylate kinase (COG0125; EC 2.7.4.9): Epro_RS00320 (WP_052569539.1, 218 aa)
Not found in this genome: Dut (COG0756), Dut2 (COG4508), ThyA (COG0207)

Pathway or system: Thymidylate biosynthesis.
